# LOC107413278 targets

Organism: Ziziphus jujuba
Source: PlantRegMap
Method: promoter motif matches that lie in conserved elements or pass the FunTFBS conservation filter

Targets with a functional binding site (FunTFBS) (14):
LOC107405410, LOC107406326, LOC107407207, LOC107413278, LOC107415239, LOC107419569, LOC107420880, LOC107422504, LOC107423012, LOC107423090, LOC107424690, LOC107430950, LOC107434409, TRNAD-GUC

Targets with a motif in a conserved element (156):
LOC107403500, LOC107403799, LOC107404041, LOC107405210, LOC107405348, LOC107405384, LOC107405642, LOC107405749, LOC107405772, LOC107405835, LOC107406810, LOC107406838, LOC107406844, LOC107406849, LOC107406907, LOC107407146, LOC107407365, LOC107407514, LOC107408954, LOC107410284, LOC107410333, LOC107410626, LOC107410627, LOC107410893, LOC107411030,
LOC107411199, LOC107411301, LOC107411323, LOC107411369, LOC107411572, LOC107411970, LOC107412092, LOC107412172, LOC107412289, LOC107412761, LOC107413122, LOC107413218, LOC107413249, LOC107413685, LOC107414128, LOC107414488, LOC107414791, LOC107415211, LOC107415321, LOC107415429, LOC107415546, LOC107415646, LOC107415672, LOC107415726, LOC107415907,
LOC107416262, LOC107416370, LOC107416761, LOC107417107, LOC107417228, LOC107417581, LOC107417598, LOC107417805, LOC107417896, LOC107418143, LOC107418251, LOC107418402, LOC107418516, LOC107418625, LOC107418628, LOC107418656, LOC107419619, LOC107419798, LOC107419914, LOC107419954, LOC107419997, LOC107420519, LOC107420606, LOC107421016, LOC107421089,
LOC107421435, LOC107421684, LOC107421857, LOC107422080, LOC107422282, LOC107422432, LOC107422474, LOC107422800, LOC107422959, LOC107423107, LOC107423307, LOC107423337, LOC107423457, LOC107423479, LOC107423519, LOC107423934, LOC107424172, LOC107424210, LOC107424539, LOC107424681, LOC107424818, LOC107424845, LOC107424911, LOC107424997, LOC107425054,
LOC107425481, LOC107425774, LOC107425875, LOC107426049, LOC107426060, LOC107426283, LOC107426548, LOC107426638, LOC107426725, LOC107426765, LOC107426953, LOC107427032, LOC107427038, LOC107427131, LOC107427280, LOC107427422, LOC107427829, LOC107427869, LOC107428034, LOC107428124, LOC107428286, LOC107428355, LOC107429431, LOC107429484, LOC107429505,
LOC107429809, LOC107429840, LOC107430178, LOC107430404, LOC107430819, LOC107430836, LOC107431032, LOC107431222, LOC107431256, LOC107431362, LOC107431587, LOC107431847, LOC107431938, LOC107432053, LOC107432223, LOC107433295, LOC107433509, LOC107433544, LOC107433837, LOC107433990, LOC107434004, LOC107434521, LOC107434567, LOC107435109, LOC107435293,
LOC107435373, LOC107435471, LOC107435528, LOC107435701, LOC107435824, TRNAT-CGU

Product: NAC domain containing protein 52
